Organism: Rattus norvegicus

Inferred computationally, by protein orthology, from the curated human pathway; names of forms and residue numbers follow that pathway's proteins.

Steps (the source gives no order):

(1) CYP2S1 4-hydroxylates atRA
Equation: H+ + atRA + O2 + NADPH -> NADP+ + H2O + 4OH-atRA
Takes place in: endoplasmic reticulum lumen
Enzyme or catalyst: CYP2S1 [endoplasmic reticulum membrane], retinoic acid 4-hydroxylase activity
Where:
  atRA = all-trans-retinoic acid
  4OH-atRA = all-trans-4-hydroxyretinoic acid
References, PMID: 12711469, 11181079

(2) CYP2W1 oxidises INDOL
Equation: H+ + INDOL + O2 + NADPH -> NADP+ + H2O + Oxindole
Takes place in: endoplasmic reticulum lumen
Enzyme or catalyst: Cytochrome P450 (CYP2W1 based) [endoplasmic reticulum membrane], monooxygenase activity
Where:
  INDOL = 1H-indole
  Oxindole = indolin-2-one
  Cytochrome P450 (CYP2W1 based) = any of CYP2W1, CYP2D6 (Cyp2d4)
References, PMID: 16677611, 16551781, 17150034

(3) CYP2U1 19-hydroxylates ARA
Equation: AA + H+ + O2 + NADPH -> NADP+ + H2O + 19HETE
Takes place in: endoplasmic reticulum lumen
Enzyme or catalyst: CYP2U1 [endoplasmic reticulum membrane], monooxygenase activity
Where:
  AA = arachidonate
References, PMID: 14660610

(4) CYP4F11 16-hydroxylates 3OH-PALM
Equation: 3OH-PALM + H+ + O2 + NADPH -> 3,16DOH-PALM + NADP+ + H2O
Takes place in: endoplasmic reticulum lumen
Enzyme or catalyst: Cytochrome P450 (CYP4F11 based) [endoplasmic reticulum membrane], monooxygenase activity
Where:
  3OH-PALM = 3-hydroxypalmitic acid
  3,16DOH-PALM = 3,16-dihydroxyhexadecanoate
  Cytochrome P450 (CYP4F11 based) = any of Homologues of CYP4F11, Homologues of CYP4F2, CYP4F3 (Cyp4f4), CYP4F22 (Cyp4f39), CYP4A11 (Cyp4a8), CYP4B1, Homologues of CYP4A22
  Homologues of CYP4F11 = any of CYP4F11 (Cyp4f40), CYP4F11 (Cyp4f1), CYP4F11 (Cyp4f4), CYP4F11 (Cyp4f18)
  Homologues of CYP4F2 = any of CYP4F2 (Cyp4f40), CYP4F2 (Cyp4f1), CYP4F3 (Cyp4f4), CYP4F2 (Cyp4f18)
  Homologues of CYP4A22 = any of CYP4A22 (Cyp4a1), CYP4A22 (Cyp4a2), CYP4A22 (Cyp4a3), CYP4A11 (Cyp4a8)
References, PMID: 18065749

(5) CYP3A43 6b-hydroxylates TEST
Equation: H+ + TES + O2 + NADPH -> 6BHT + NADP+ + H2O
Takes place in: endoplasmic reticulum lumen
Enzyme or catalyst: Homologues of CYP3A7 [endoplasmic reticulum membrane], monooxygenase activity
Where:
  TES = testosterone
  6BHT = 6beta-hydroxytestosterone
  Homologues of CYP3A7 = any of CYP3A7 (Cyp3a62), CYP3A7 (Cyp3a23-3a1), CYP3A7 (Cyp3a2), CYP3A7 (Cyp3a9), CYP3A7 (Cyp3a18)
References, PMID: 11160876, 15548719

Participating genes (19): Cyp2d4, Cyp2s1, Cyp2u1, Cyp2w1, Cyp3a18, Cyp3a2, Cyp3a23-3a1, Cyp3a62, Cyp3a9, Cyp4a1, Cyp4a2, Cyp4a3, Cyp4a8, Cyp4b1, Cyp4f1, Cyp4f18, Cyp4f39, Cyp4f4, Cyp4f40

Name of the pathway: Miscellaneous substrates
Reactome R-RNO-211958; GO: cytochrome metabolic process (GO:1903604)

Parent pathway: Cytochrome P450 - arranged by substrate type

References, PMID: 16126164, 15102545, 17786643